Heme degradation

Organism: Gallus gallus
Source: Reactome R-GGA-189483; GO: heme catabolic process (GO:0042167)

Inferred computationally, by protein orthology, from the curated human pathway; names of forms and residue numbers follow that pathway's proteins.

Parent pathway: Porphyrin metabolism

Evidence (PubMed): 12909459

Steps, following the curated links (steps without a link are placed after those that make their inputs):

1. HMOX1 dimer, HMOX2 cleave heme
Inputs: 3 NADPH + 3 O2 + ferroheme
Outputs: Fe2+ + CO + BV + 3 H2O + 3 NADP+
Location: cytosol
Catalysed by: HMOX1 dimer, HMOX2 [endoplasmic reticulum membrane], heme oxygenase (decyclizing) activity (EC 1.14.14.18)
Where:
  ferroheme = ferroheme b(2-)
  CO = carbon monoxide
  BV = biliverdin(2-)
  HMOX1 dimer, HMOX2 = any of HMOX1 dimer, HMOX2
  HMOX1 dimer = complex of 2 HMOX1
Evidence (PubMed): 9380736, 19556236
Follows, from another pathway: heme b(in) = heme b(out) (in Heme biosynthesis)
Followed by: step 2

2. BLVRA:Zn2+, BLVRB reduce BV to BIL
Inputs: NADPH + BV
Outputs: BIL + NADP+
Location: cytosol
Catalysed by: BLVRA:Zn2+, biliverdin reductase [NAD(P)H] activity (EC 1.3.1.24)
Where:
  BIL = bilirubin(2-)
  BLVRA:Zn2+ = complex of BLVRA, Zn2+
Evidence (PubMed): 25726384, 10620517, 22823425
Followed by: step 3

3. ABCC1 transports BIL from cytosol to extracellular region (blood)
Inputs: BIL [cytosol]
Outputs: BIL [extracellular region]
Catalysed by: ABCC1 [plasma membrane], ABC-type transporter activity
Evidence (PubMed): 11023036, 15245331
Followed by: step 4

4. BIL binds ALB
Inputs: Homologues of ALB + BIL
Outputs: BIL:ALB
Location: extracellular region
Catalysed by: Homologues of ALB, molecular carrier activity
Where:
  Homologues of ALB = any of ALB, ALB (AFP)
  BIL:ALB = complex of Homologues of ALB, BIL
Evidence (PubMed): 11397817, 1157293
Followed by: step 5
Leads on, in another pathway, to: BIL:ALB scavenges O2.- (in Cytoprotection by HMOX1)

5. BIL:ALB dissociates
Inputs: BIL:ALB
Outputs: Homologues of ALB + BIL
Location: extracellular region
Evidence (PubMed): 11134001
Followed by: step 6, step 8, step 7

6. SLCO1B1 transports BIL from extracellular region (blood) to cytosol (hepatocyte)
Inputs: BIL [extracellular region]
Outputs: BIL [cytosol]
Catalysed by: SLCO1B3(1-691) [plasma membrane], secondary active transmembrane transporter activity
Evidence (PubMed): 11134001, 10644574
Followed by: step 9

7. SLCO2B1-3 transports BIL from extracellular region (blood) to cytosol (hepatocyte)
Inputs: BIL [extracellular region]
Outputs: BIL [cytosol]
Catalysed by: SLCO2B1-3 [plasma membrane], secondary active transmembrane transporter activity
Evidence (PubMed): 23531488, 11159893
Followed by: step 9

8. SLCO1B3 transports BIL from extracellular region (blood) to cytosol (hepatocyte)
Inputs: BIL [extracellular region]
Outputs: BIL [cytosol]
Catalysed by: SLCO1B3(1-702) [plasma membrane], secondary active transmembrane transporter activity
Evidence (PubMed): 22232210
Followed by: step 9

9. BIL binds GSTA1, FABP1
Inputs: BIL + GSTA1 (GSTA3)
Outputs: BIL:GSTA1, FABP1
Location: cytosol
Catalysed by: GSTA1 (GSTA3), molecular carrier activity
Where:
  BIL:GSTA1, FABP1 = complex of BIL, GSTA1 (GSTA3)
Evidence (PubMed): 7372607, 23024981, 4980931
Followed by: step 10

10. BIL dissociates from GSTA1, FABP1
Inputs: BIL:GSTA1, FABP1
Outputs: BIL + GSTA1 (GSTA3)
Location: cytosol
Evidence (PubMed): 7372607, 4980931

11. ABCC2 transports BMG,BDG from cytosol to extracellular region
Inputs: ATP [cytosol] + H2O [cytosol] + BMG,BDG [cytosol]
Outputs: ADP [cytosol] + BMG,BDG [extracellular region] + Pi [cytosol]
Catalysed by: ABCC2 [plasma membrane], bilirubin transmembrane transporter activity
Where:
  BMG,BDG = any of BMG, BDG
  BMG = mono(glucosyluronic acid)bilirubin
  BDG = bis(beta-glucosyluronate)bilirubin
Evidence (PubMed): 10421658

Participating genes (10): ABCC1, ABCC2, AFP, ALB, BLVRA, GSTA3, HMOX1, HMOX2, SLCO1B3, SLCO2B1